KDO(2)-lipid A biosynthesis in Diaphorobacter ruginosibacter

Class: Glycolipid biosynthesis. Proteins placed by automatic annotation (unreviewed entries).

Other members. Genes: acpP (H9K76_17495, A0A7G9RL53)
